Stachyose biosynthesis

Organism: Oryza brachyantha
Source: Plant Reactome R-OBR-1119417; GO: stachyose biosynthetic process (GO:0033532)

Inferred computationally, by protein orthology, from the curated rice pathway; names of forms and residue numbers follow that pathway's proteins.

Part of: Carbohydrate metabolism

Steps:

Step 1: stachyose synthase
Equation: galactinol + raffinose -> myo-inositol + stachyose
Location: cytosol
Enzyme or catalyst: OB07G15250, hydrolase activity, hydrolyzing O-glycosyl compounds (EC 3.2.1)
Where:
  galactinol = alpha-D-galactosyl-(1->3)-1D-myo-inositol

Members (1): OB07G15250